Organism: Homo sapiens

Components:
- SPIN4 (Spindlin-4, UniProt Q56A73)
- SPIN3 (Spindlin-3, UniProt Q5JUX0)
- SPINDOC (Spindlin interactor and repressor of chromatin-binding protein, UniProt Q9BUA3)
- SPIN1 (Spindlin-1, UniProt Q9Y657)

hu.MAP: huMAP3_03136.1
Evidence: machine learning method evidence used in automatic assertion (ECO:0008004)

Complex: Predicted complex SPIN1-SPIN3-SPIN4-SPINDOC
Complex Portal accession: CPX-12883